Trehalose biosynthesis in Sphingomonas panacis

Class: Glycan biosynthesis. Proteins placed by automatic annotation (unreviewed entries).

Member: alpha,alpha-trehalose-phosphate synthase (UDP-forming) (EC 2.4.1.15). Genes: AWL63_08435 (A0A1B3Z970)
  D-glucose 6-phosphate + UDP-alpha-D-glucose = alpha,alpha-trehalose 6-phosphate + UDP + H(+) [RHEA:18889]
Member: trehalose-phosphatase (EC 3.1.3.12). Genes: AWL63_08425 (A0A1B3Z9B2)
  alpha,alpha-trehalose 6-phosphate + H2O = alpha,alpha-trehalose + phosphate [RHEA:23420]
Other members. Genes: AWL63_13010 (A0A1B3ZBD3)
